AGORA2 Parabacteroides distasonis ERR2230165: Galactose metabolism
Organism: Parabacteroides distasonis ERR2230165
5 reactions and 15 genes.
Reactions are grouped by the subsystem they have in other AGORA2 strains.

reaction | equation | compartment | EC | gene rule | PMID
b-galactosidase | H2O + Lactose => D-Galactose + D-glucose | cytoplasm | 3.2.1.23 | ERR2230165.contigs.RAST.CDS.3611 or ERR2230165.contigs.RAST.CDS.3184 or ERR2230165.contigs.RAST.CDS.1324 or ERR2230165.contigs.RAST.CDS.2775 or ERR2230165.contigs.RAST.CDS.3206 or ERR2230165.contigs.RAST.CDS.2616 or ERR2230165.contigs.RAST.CDS.928 or ERR2230165.contigs.RAST.CDS.4348 or ERR2230165.contigs.RAST.CDS.3183 or ERR2230165.contigs.RAST.CDS.2617 or ERR2230165.contigs.RAST.CDS.1732 or ERR2230165.contigs.RAST.CDS.3140 | -
Galactokinase | ATP + D-Galactose => ADP + D-galactopyranose 1-phosphate + H+ | cytoplasm | 2.7.1.6 | ERR2230165.contigs.RAST.CDS.1404 | -
UDPglucose-Hexose-1-Phosphate Uridylyltransferase | D-galactopyranose 1-phosphate + UDPglucose <=> D-Glucose 1-phosphate + UDP-D-galactose(2-) | cytoplasm | 2.7.7.12 | - | -
UTP-Glucose-1-Phosphate Uridylyltransferase | D-Glucose 1-phosphate + H+ + UTP <=> Diphosphate + UDPglucose | cytoplasm | 2.7.7.9 | - | -
UDPglucose 4-Epimerase | UDPglucose <=> UDP-D-galactose(2-) | cytoplasm | 5.1.3.2 | ERR2230165.contigs.RAST.CDS.3089 or ERR2230165.contigs.RAST.CDS.266 | -

Genes: ERR2230165.contigs.RAST.CDS.1404, ERR2230165.contigs.RAST.CDS.3611, ERR2230165.contigs.RAST.CDS.3184, ERR2230165.contigs.RAST.CDS.1324, ERR2230165.contigs.RAST.CDS.2775, ERR2230165.contigs.RAST.CDS.3206, ERR2230165.contigs.RAST.CDS.2616, ERR2230165.contigs.RAST.CDS.928, ERR2230165.contigs.RAST.CDS.4348, ERR2230165.contigs.RAST.CDS.3183, ERR2230165.contigs.RAST.CDS.2617, ERR2230165.contigs.RAST.CDS.1732, ERR2230165.contigs.RAST.CDS.3140, ERR2230165.contigs.RAST.CDS.3089, ERR2230165.contigs.RAST.CDS.266